Organism: Christiangramia gaetbulicola. Proteins placed by automatic annotation (unreviewed entries).

Sub-pathway: 7,8-diaminononanoate from 8-amino-7-oxononanoate (SAM route)
Step 1 of 1: adenosylmethionine--8-amino-7-oxononanoate transaminase (EC 2.6.1.62). Genes: bioA (C8P64_0714, A0A2T6ALP1)
  (8S)-8-amino-7-oxononanoate + S-adenosyl-L-methionine = S-adenosyl-4-methylsulfanyl-2-oxobutanoate + (7R,8S)-7,8-diammoniononanoate [RHEA:16861]

Sub-pathway: biotin from 7,8-diaminononanoate
Step 1 of 2: dethiobiotin synthase (EC 6.3.3.3). Genes: bioD (C8P64_0715, A0A2T6ALM9)
  (7R,8S)-7,8-diammoniononanoate + CO2 + ATP = (4R,5S)-dethiobiotin + ADP + phosphate + 3 H(+) [RHEA:15805]
Step 2 of 2: biotin synthase (EC 2.8.1.6). Genes: bioB (C8P64_0711, A0A2T6ALN5)
  (4R,5S)-dethiobiotin + (sulfur carrier)-SH + 2 reduced [2Fe-2S]-[ferredoxin] + 2 S-adenosyl-L-methionine = (sulfur carrier)-H + biotin + 2 5'-deoxyadenosine + 2 L-methionine + 2 oxidized [2Fe-2S]-[ferredoxin] [RHEA:22060]

Pathway: biotin biosynthesis (cofactor biosynthesis) in Christiangramia gaetbulicola.
